Organism: Phoenix dactylifera. Proteins placed by automatic annotation (unreviewed entries).

Member: protochlorophyllide reductase (EC 1.3.1.33). Genes: LOC103696187 (A0A8B7BG60)
  chlorophyllide a + NADP(+) = protochlorophyllide a + NADPH + H(+) [RHEA:11132]
Member: magnesium chelatase (EC 6.6.1.1). Genes: LOC103703012 (A0A8B7BRR7), LOC103719218 (A0A8B7CUS1)
  protoporphyrin IX + Mg(2+) + ATP + H2O = Mg-protoporphyrin IX + ADP + phosphate + 3 H(+) [RHEA:13961]
Member: glutamate-1-semialdehyde 2,1-aminomutase (EC 5.4.3.8). Genes: LOC103697073 (A0A8B7BHU6), LOC103708108 (A0A8B7C3S3)
  (S)-4-amino-5-oxopentanoate = 5-aminolevulinate [RHEA:14265]
Member: magnesium-protoporphyrin IX monomethyl ester (oxidative) cyclase (EC 1.14.13.81). Genes: LOC103698135 (A0A8B7BJB7)
  Mg-protoporphyrin IX 13-monomethyl ester + 3 NADPH + 3 O2 + 2 H(+) = 3,8-divinyl protochlorophyllide a + 3 NADP(+) + 5 H2O [RHEA:33235]
Member: 3,8-divinyl protochlorophyllide a 8-vinyl-reductase (NADPH) (EC 1.3.1.75). Genes: LOC103723232 (A0A8B7D3L3)
  protochlorophyllide a + NADP(+) = 3,8-divinyl protochlorophyllide a + NADPH + H(+) [RHEA:48884]
Other members. Genes: LOC103696624 (A0A8B7BHD2), LOC103705690 (A0A8B9AJJ9)

Pathway: chlorophyll biosynthesis (porphyrin-containing compound metabolism) in Phoenix dactylifera.
